Nitrogen metabolism in Eremothecium sinecaudum

Class: Energy metabolism. Proteins placed by automatic annotation (unreviewed entries).

Member: glutamate synthase (NADH) (EC 1.4.1.14). Genes: AW171_hschr31437 (A0A109UYQ4)
  2 L-glutamate + NAD(+) = L-glutamine + 2-oxoglutarate + NADH + H(+) [RHEA:13753]
